Cell Envelope Biosynthesis in Fulvimarina manganoxydans CGMCC 1 10972
Subsystem of EMBL GEMs Fulvimarina manganoxydans CGMCC 1 10972, a genome-scale metabolic model of Fulvimarina manganoxydans CGMCC 1 10972. It holds 123 reactions and 47 genes.
The model file names no subsystems; reactions are grouped by the subsystem or pathway that their identifiers have in BiGG, VMH, KEGG or MetaCyc, so a group may be only a fragment of its pathway.

1. 3-oxoacyl-[acyl-carrier-protein] reductase (n-C4:0) (3OAR40), EC 1.1.1.100
   Acetoacetyl-ACP + H+ + NADPH ⇌ (3R)-3-Hydroxyacyl-[acyl-carrier protein] + NADP+  (cytosol)
   Genes: WP_084408071.1 or WP_084408130.1 or WP_084408796.1 or WP_084408894.1 or WP_084411234.1

2. 3-hydroxyacyl-[acyl-carrier-protein] dehydratase (n-C4:0) (3HAD40), EC 4.2.1.58
   (3R)-3-Hydroxyacyl-[acyl-carrier protein] → But-2-enoyl-[acyl-carrier protein] + H2O  (cytosol)
   Genes: WP_084408293.1 or WP_084409272.1

3. Enoyl-[acyl-carrier-protein] reductase (NADH) (n-C4:0) (EAR40x), EC 2.3.1.-
   But-2-enoyl-[acyl-carrier protein] + H+ + NADH → Butyryl-ACP (n-C4:0ACP) + NAD+  (cytosol)
   Genes: WP_084411531.1

4. 3-oxoacyl-[acyl-carrier-protein] synthase (n-C6:0) (3OAS60), EC 2.3.1.86
   Butyryl-ACP (n-C4:0ACP) + H+ + Malonyl-[acyl-carrier protein] → 3-Oxohexanoyl-[acyl-carrier protein] + Acyl carrier protein + CO2  (cytosol)
   Genes: WP_084408441.1 or WP_084408896.1 or WP_084408990.1 or WP_084409271.1

5. 3-oxoacyl-[acyl-carrier-protein] reductase (n-C6:0) (3OAR60), EC 2.3.1.86
   3-Oxohexanoyl-[acyl-carrier protein] + H+ + NADPH ⇌ (R)-3-Hydroxyhexanoyl-[acyl-carrier protein] + NADP+  (cytosol)
   Genes: WP_084408071.1 or WP_084408130.1 or WP_084408796.1 or WP_084408894.1 or WP_084411234.1

6. 3-hydroxyacyl-[acyl-carrier-protein] dehydratase (n-C6:0) (3HAD60), EC 4.2.1.59
   (R)-3-Hydroxyhexanoyl-[acyl-carrier protein] → H2O + Trans-Hex-2-enoyl-[acyl-carrier protein]  (cytosol)
   Genes: WP_084408293.1 or WP_084409272.1

7. Enoyl-[acyl-carrier-protein] reductase (NADH) (n-C6:0) (EAR60x), EC 2.3.1.-
   H+ + NADH + Trans-Hex-2-enoyl-[acyl-carrier protein] → Hexanoyl-ACP (n-C6:0ACP) + NAD+  (cytosol)
   Genes: WP_084411531.1

8. 3-oxoacyl-[acyl-carrier-protein] synthase (n-C8:0) (3OAS80), EC 2.3.1.86
   H+ + Hexanoyl-ACP (n-C6:0ACP) + Malonyl-[acyl-carrier protein] → 3-Oxooctanoyl-[acyl-carrier protein] + Acyl carrier protein + CO2  (cytosol)
   Genes: WP_084408441.1 or WP_084408896.1 or WP_084408990.1 or WP_084409271.1

9. 3-oxoacyl-[acyl-carrier-protein] reductase (n-C8:0) (3OAR80), EC 2.3.1.86
   3-Oxooctanoyl-[acyl-carrier protein] + H+ + NADPH ⇌ (R)-3-Hydroxyoctanoyl-[acyl-carrier protein] + NADP+  (cytosol)
   Genes: WP_084408071.1 or WP_084408130.1 or WP_084408796.1 or WP_084408894.1 or WP_084411234.1

10. 3-hydroxyacyl-[acyl-carrier-protein] dehydratase (n-C8:0) (3HAD80), EC 4.2.1.59
   (R)-3-Hydroxyoctanoyl-[acyl-carrier protein] → H2O + Trans-Oct-2-enoyl-[acyl-carrier protein]  (cytosol)
   Genes: WP_084408293.1 or WP_084409272.1

11. Enoyl-[acyl-carrier-protein] reductase (NADH) (n-C8:0) (EAR80x), EC 2.3.1.-
   H+ + NADH + Trans-Oct-2-enoyl-[acyl-carrier protein] → NAD+ + Octanoyl-ACP (n-C8:0ACP)  (cytosol)
   Genes: WP_084411531.1

12. 3-oxoacyl-[acyl-carrier-protein] synthase (n-C10:0) (3OAS100), EC 2.3.1.86
   H+ + Malonyl-[acyl-carrier protein] + Octanoyl-ACP (n-C8:0ACP) → 3-Oxodecanoyl-[acyl-carrier protein] + Acyl carrier protein + CO2  (cytosol)
   Genes: WP_084408441.1 or WP_084408896.1 or WP_084408990.1 or WP_084409271.1

13. 3-oxoacyl-[acyl-carrier-protein] reductase (n-C10:0) (3OAR100), EC 2.3.1.86
   3-Oxodecanoyl-[acyl-carrier protein] + H+ + NADPH ⇌ (R)-3-Hydroxydecanoyl-[acyl-carrier protein] + NADP+  (cytosol)
   Genes: WP_084408071.1 or WP_084408130.1 or WP_084408796.1 or WP_084408894.1 or WP_084411234.1

14. 3-hydroxyacyl-[acyl-carrier-protein] dehydratase (n-C10:0) (3HAD100), EC 4.2.1.59
   (R)-3-Hydroxydecanoyl-[acyl-carrier protein] → H2O + Trans-Dec-2-enoyl-[acyl-carrier protein]  (cytosol)
   Genes: WP_084408293.1 or WP_084409272.1

15. Enoyl-[acyl-carrier-protein] reductase (NADH) (n-C10:0) (EAR100x), EC 2.3.1.-
   H+ + NADH + Trans-Dec-2-enoyl-[acyl-carrier protein] → Decanoyl-ACP (n-C10:0ACP) + NAD+  (cytosol)
   Genes: WP_084411531.1

16. 3-oxoacyl-[acyl-carrier-protein] synthase (n-C12:0) (3OAS120), EC 2.3.1.86
   Decanoyl-ACP (n-C10:0ACP) + H+ + Malonyl-[acyl-carrier protein] → 3-Oxododecanoyl-[acyl-carrier protein] + Acyl carrier protein + CO2  (cytosol)
   Genes: WP_084408441.1 or WP_084408896.1 or WP_084408990.1 or WP_084409271.1

17. 3-oxoacyl-[acyl-carrier-protein] reductase (n-C12:0) (3OAR120), EC 2.3.1.86
   3-Oxododecanoyl-[acyl-carrier protein] + H+ + NADPH ⇌ (R)-3-Hydroxydodecanoyl-[acyl-carrier protein] + NADP+  (cytosol)
   Genes: WP_084408071.1 or WP_084408130.1 or WP_084408796.1 or WP_084408894.1 or WP_084411234.1

18. 3-hydroxyacyl-[acyl-carrier-protein] dehydratase (n-C12:0) (3HAD120), EC 4.2.1.59
   (R)-3-Hydroxydodecanoyl-[acyl-carrier protein] → H2O + Trans-Dodec-2-enoyl-[acyl-carrier protein]  (cytosol)
   Genes: WP_084408293.1 or WP_084409272.1

19. Enoyl-[acyl-carrier-protein] reductase (NADH) (n-C12:0) (EAR120x), EC 2.3.1.-
   H+ + NADH + Trans-Dodec-2-enoyl-[acyl-carrier protein] → Dodecanoyl-ACP (n-C12:0ACP) + NAD+  (cytosol)
   Genes: WP_084411531.1

20. 3-oxoacyl-[acyl-carrier-protein] synthase (n-C14:0) (3OAS140), EC 2.3.1.86
   Dodecanoyl-ACP (n-C12:0ACP) + H+ + Malonyl-[acyl-carrier protein] → 3-Oxotetradecanoyl-[acyl-carrier protein] + Acyl carrier protein + CO2  (cytosol)
   Genes: WP_084408441.1 or WP_084408896.1 or WP_084408990.1 or WP_084409271.1

21. 3-oxoacyl-[acyl-carrier-protein] reductase (n-C14:0) (3OAR140), EC 2.3.1.86
   3-Oxotetradecanoyl-[acyl-carrier protein] + H+ + NADPH ⇌ (R)-3-Hydroxytetradecanoyl-[acyl-carrier protein] + NADP+  (cytosol)
   Genes: WP_084408071.1 or WP_084408130.1 or WP_084408796.1 or WP_084408894.1 or WP_084411234.1

22. 3-hydroxyacyl-[acyl-carrier-protein] dehydratase (n-C14:0) (3HAD140), EC 4.2.1.59
   (R)-3-Hydroxytetradecanoyl-[acyl-carrier protein] → H2O + Trans-Tetradec-2-enoyl-[acyl-carrier protein]  (cytosol)
   Genes: WP_084408293.1 or WP_084409272.1

23. Enoyl-[acyl-carrier-protein] reductase (NADH) (n-C14:0) (EAR140x), EC 2.3.1.-
   H+ + NADH + Trans-Tetradec-2-enoyl-[acyl-carrier protein] → Myristoyl-ACP (n-C14:0ACP) + NAD+  (cytosol)
   Genes: WP_084411531.1

24. 3-oxoacyl-[acyl-carrier-protein] synthase (n-C16:0) (3OAS160), EC 2.3.1.86
   H+ + Malonyl-[acyl-carrier protein] + Myristoyl-ACP (n-C14:0ACP) → 3-Oxohexadecanoyl-[acyl-carrier protein] + Acyl carrier protein + CO2  (cytosol)
   Genes: WP_084408441.1 or WP_084408896.1 or WP_084408990.1 or WP_084409271.1

25. 3-oxoacyl-[acyl-carrier-protein] reductase (n-C16:0) (3OAR160), EC 2.3.1.86
   3-Oxohexadecanoyl-[acyl-carrier protein] + H+ + NADPH ⇌ R-3-hydroxypalmitoyl-[acyl-carrier protein] + NADP+  (cytosol)
   Genes: WP_084408071.1 or WP_084408130.1 or WP_084408796.1 or WP_084408894.1 or WP_084411234.1

26. 3-hydroxyacyl-[acyl-carrier-protein] dehydratase (n-C16:0) (3HAD160), EC 4.2.1.59
   R-3-hydroxypalmitoyl-[acyl-carrier protein] → H2O + Trans-Hexadec-2-enoyl-[acyl-carrier protein]  (cytosol)
   Genes: WP_084408293.1 or WP_084409272.1

27. Enoyl-[acyl-carrier-protein] reductase (NADH) (n-C16:0) (EAR160x), EC 1.3.1.9
   H+ + NADH + Trans-Hexadec-2-enoyl-[acyl-carrier protein] → NAD+ + Palmitoyl-ACP (n-C16:0ACP)  (cytosol)
   Genes: WP_084411531.1

28. 3-oxoacyl-[acyl-carrier-protein] synthase (n-C18:0) (3OAS180), EC 2.3.1.41
   H+ + Malonyl-[acyl-carrier protein] + Palmitoyl-ACP (n-C16:0ACP) → 3-Oxooctadecanoyl-[acyl-carrier protein] + Acyl carrier protein + CO2  (cytosol)
   Genes: WP_084408441.1 or WP_084408896.1 or WP_084408990.1 or WP_084409271.1

29. 3-oxoacyl-[acyl-carrier-protein] reductase (n-C18:0) (3OAR180), EC 1.1.1.100
   3-Oxooctadecanoyl-[acyl-carrier protein] + H+ + NADPH ⇌ (R)-3-Hydroxyoctadecanoyl-[acyl-carrier protein] + NADP+  (cytosol)
   Genes: WP_084408071.1 or WP_084408130.1 or WP_084408796.1 or WP_084408894.1 or WP_084411234.1

30. 3-hydroxyacyl-[acyl-carrier-protein] dehydratase (n-C18:0) (3HAD180), EC 4.2.1.61
   (R)-3-Hydroxyoctadecanoyl-[acyl-carrier protein] → H2O + Trans-octadec-2-enoyl-[acyl-carrier protein]  (cytosol)
   Genes: WP_084408293.1 or WP_084409272.1

31. Enoyl-[acyl-carrier-protein] reductase (NADH) (n-C18:0) (EAR180x), EC 1.3.1.9
   H+ + NADH + Trans-octadec-2-enoyl-[acyl-carrier protein] → NAD+ + Octadecanoyl-ACP (n-C18:0ACP)  (cytosol)
   Genes: WP_084411531.1

32. Enoyl-[acyl-carrier-protein] reductase (NADPH) (n-C18:0) (EAR180y), EC 1.3.1.10
   H+ + NADPH + Trans-octadec-2-enoyl-[acyl-carrier protein] → NADP+ + Octadecanoyl-ACP (n-C18:0ACP)  (cytosol)
   Genes: WP_084409270.1 or WP_084411531.1

33. Acyl-[acyl-carrier-protein] synthetase  (n-C14:1) (AACPS2), EC 6.2.1.20
   Acyl carrier protein + ATP + Tetradecenoate (n-C14:1) → AMP + Diphosphate + Cis-tetradec-7-enoyl-[acyl-carrier protein] (n-C14:1)  (cytosol)

34. 3-oxoacyl-[acyl-carrier-protein] synthase (n-C16:1) (3OAS161), EC 2.3.1.41
   H+ + Malonyl-[acyl-carrier protein] + Cis-tetradec-7-enoyl-[acyl-carrier protein] (n-C14:1) → 3-oxo-cis-palm-9-eoyl-[acyl-carrier protein] + Acyl carrier protein + CO2  (cytosol)
   Genes: WP_084408441.1 or WP_084408896.1 or WP_084408990.1 or WP_084409271.1

35. 3-oxoacyl-[acyl-carrier-protein] reductase (n-C16:1) (3OAR161), EC 1.1.1.100
   3-oxo-cis-palm-9-eoyl-[acyl-carrier protein] + H+ + NADPH → (R)-3-hydroxy-cis-palm-9-eoyl-[acyl-carrier protein] + NADP+  (cytosol)
   Genes: WP_084408071.1 or WP_084408130.1 or WP_084408796.1 or WP_084408894.1 or WP_084411234.1

36. 3-hydroxyacyl-[acyl-carrier-protein] dehydratase (n-C16:1) (3HAD161), EC 4.2.1.61
   (R)-3-hydroxy-cis-palm-9-eoyl-[acyl-carrier protein] → H2O + Trans-3-cis-9-palmitoleoyl-[acyl-carrier protein]  (cytosol)
   Genes: WP_084408293.1 or WP_084409272.1

37. Enoyl-[acyl-carrier-protein] reductase (NADH) (n-C16:1) (EAR161x), EC 1.3.1.9
   H+ + NADH + Trans-3-cis-9-palmitoleoyl-[acyl-carrier protein] → Cis-hexadec-9-enoyl-[acyl-carrier protein] (n-C16:1) + NAD+  (cytosol)
   Genes: WP_084411531.1

38. 3-oxoacyl-[acyl-carrier-protein] synthase (n-C18:1) (3OAS181), EC 2.3.1.179
   H+ + Cis-hexadec-9-enoyl-[acyl-carrier protein] (n-C16:1) + Malonyl-[acyl-carrier protein] → 3-oxo-cis-vacc-11-enoyl-[acyl-carrier protein] + Acyl carrier protein + CO2  (cytosol)
   Genes: WP_084408441.1 or WP_084408896.1 or WP_084408990.1 or WP_084409271.1

39. 3-oxoacyl-[acyl-carrier-protein] reductase (n-C18:1) (3OAR181), EC 1.1.1.100
   3-oxo-cis-vacc-11-enoyl-[acyl-carrier protein] + H+ + NADPH → (R)-3-hydroxy-cis-vacc-11-enoyl-[acyl-carrier protein] + NADP+  (cytosol)
   Genes: WP_084408071.1 or WP_084408130.1 or WP_084408796.1 or WP_084408894.1 or WP_084411234.1

40. 3-hydroxyacyl-[acyl-carrier-protein] dehydratase (n-C18:1) (3HAD181), EC 4.2.1.61
   (R)-3-hydroxy-cis-vacc-11-enoyl-[acyl-carrier protein] → H2O + Trans-3-cis-11-vacceoyl-[acyl-carrier protein]  (cytosol)
   Genes: WP_084408293.1 or WP_084409272.1

41. Enoyl-[acyl-carrier-protein] reductase (NADH) (n-C18:1) (EAR181x), EC 1.3.1.9
   H+ + NADH + Trans-3-cis-11-vacceoyl-[acyl-carrier protein] → NAD+ + Cis-octadec-11-enoyl-[acyl-carrier protein] (n-C18:1)  (cytosol)
   Genes: WP_084411531.1

42. Enoyl-[acyl-carrier-protein] reductase (NADPH) (n-C18:1) (EAR181y), EC 1.3.1.10
   H+ + NADPH + Trans-3-cis-11-vacceoyl-[acyl-carrier protein] → NADP+ + Cis-octadec-11-enoyl-[acyl-carrier protein] (n-C18:1)  (cytosol)
   Genes: WP_084409270.1 or WP_084411531.1

43. Acyl-[acyl-carrier-protein] synthetase  (n-C18:1) (AACPS5)
   Acyl carrier protein + ATP + Octadecenoate (n-C18:1) → AMP + Cis-octadec-11-enoyl-[acyl-carrier protein] (n-C18:1) + Diphosphate  (cytosol)

44. Acyl-[acyl-carrier-protein] synthetase  (n-C18:0) (AACPS6), EC 6.2.1.20
   Acyl carrier protein + ATP + Octadecanoate (n-C18:0) → AMP + Octadecanoyl-ACP (n-C18:0ACP) + Diphosphate  (cytosol)

45. Acyl-[acyl-carrier-protein] synthetase  (n-C12:0) (AACPS7), EC 6.2.1.
   Acyl carrier protein + ATP + Dodecanoate (n-C12:0) → AMP + Dodecanoyl-ACP (n-C12:0ACP) + Diphosphate  (cytosol)

46. Acyl-[acyl-carrier-protein] synthetase  (n-C10:0) (AACPS8), EC 6.2.1.20
   Acyl carrier protein + ATP + Decanoate (n-C10:0) → AMP + Decanoyl-ACP (n-C10:0ACP) + Diphosphate  (cytosol)

47. Enoyl-[acyl-carrier-protein] reductase (NADPH) (n-C16:1) (EAR161y), EC 1.3.1.10
   H+ + NADPH + Trans-3-cis-9-palmitoleoyl-[acyl-carrier protein] → Cis-hexadec-9-enoyl-[acyl-carrier protein] (n-C16:1) + NADP+  (cytosol)
   Genes: WP_084409270.1 or WP_084411531.1

48. Enoyl-[acyl-carrier-protein] reductase (NADPH) (n-C16:0) (EAR160y), EC 1.3.1.10
   H+ + NADPH + Trans-Hexadec-2-enoyl-[acyl-carrier protein] → NADP+ + Palmitoyl-ACP (n-C16:0ACP)  (cytosol)
   Genes: WP_084409270.1 or WP_084411531.1

49. Enoyl-[acyl-carrier-protein] reductase (NADPH) (n-C14:0) (EAR140y), EC 2.3.1.86
   H+ + NADPH + Trans-Tetradec-2-enoyl-[acyl-carrier protein] → Myristoyl-ACP (n-C14:0ACP) + NADP+  (cytosol)
   Genes: WP_084409270.1 or WP_084411531.1

50. Enoyl-[acyl-carrier-protein] reductase (NADPH) (n-C12:0) (EAR120y), EC 2.3.1.86
   H+ + NADPH + Trans-Dodec-2-enoyl-[acyl-carrier protein] → Dodecanoyl-ACP (n-C12:0ACP) + NADP+  (cytosol)
   Genes: WP_084409270.1 or WP_084411531.1

51. Enoyl-[acyl-carrier-protein] reductase (NADPH) (n-C10:0) (EAR100y), EC 2.3.1.86
   H+ + NADPH + Trans-Dec-2-enoyl-[acyl-carrier protein] → Decanoyl-ACP (n-C10:0ACP) + NADP+  (cytosol)
   Genes: WP_084409270.1 or WP_084411531.1

52. Trans-2-decenoyl-ACP isomerase (T2DECAI)
   Trans-Dec-2-enoyl-[acyl-carrier protein] ⇌ Cis-dec-3-enoyl-[acyl-carrier protein] (n-C10:1)  (cytosol)
   Genes: WP_084408293.1 or WP_084409272.1

53. 3-oxoacyl-[acyl-carrier-protein] synthase (n-C12:1) (3OAS121), EC 2.3.1.41
   Cis-dec-3-enoyl-[acyl-carrier protein] (n-C10:1) + H+ + Malonyl-[acyl-carrier protein] → 3-oxo-cis-dodec-5-enoyl-[acyl-carrier protein] + Acyl carrier protein + CO2  (cytosol)
   Genes: WP_084408441.1 or WP_084408896.1 or WP_084408990.1 or WP_084409271.1

54. 3-oxoacyl-[acyl-carrier-protein] reductase (n-C12:1) (3OAR121), EC 1.1.1.100
   3-oxo-cis-dodec-5-enoyl-[acyl-carrier protein] + H+ + NADPH → (R)-3-hydroxy-cis-dodec-5-enoyl-[acyl-carrier protein] + NADP+  (cytosol)
   Genes: WP_084408071.1 or WP_084408130.1 or WP_084408796.1 or WP_084408894.1 or WP_084411234.1

55. 3-hydroxyacyl-[acyl-carrier-protein] dehydratase (n-C12:1) (3HAD121), EC 4.2.1.61
   (R)-3-hydroxy-cis-dodec-5-enoyl-[acyl-carrier protein] → H2O + Trans-3-cis-5-dodecenoyl-[acyl-carrier protein]  (cytosol)
   Genes: WP_084408293.1 or WP_084409272.1

56. Enoyl-[acyl-carrier-protein] reductase (NADH) (n-C12:1) (EAR121x), EC 1.3.1.9
   H+ + NADH + Trans-3-cis-5-dodecenoyl-[acyl-carrier protein] → Cis-dodec-5-enoyl-[acyl-carrier protein] (n-C12:1) + NAD+  (cytosol)
   Genes: WP_084411531.1

57. 3-oxoacyl-[acyl-carrier-protein] synthase (n-C14:1) (3OAS141), EC 2.3.1.41
   Cis-dodec-5-enoyl-[acyl-carrier protein] (n-C12:1) + H+ + Malonyl-[acyl-carrier protein] → 3-oxo-cis-myristol-7-eoyl-[acyl-carrier protein] + Acyl carrier protein + CO2  (cytosol)
   Genes: WP_084408441.1 or WP_084408896.1 or WP_084408990.1 or WP_084409271.1

58. 3-oxoacyl-[acyl-carrier-protein] reductase (n-C14:1) (3OAR141), EC 1.1.1.100
   3-oxo-cis-myristol-7-eoyl-[acyl-carrier protein] + H+ + NADPH → (R)-3-hydroxy-cis-myristol-7-eoyl-[acyl-carrier protein] + NADP+  (cytosol)
   Genes: WP_084408071.1 or WP_084408130.1 or WP_084408796.1 or WP_084408894.1 or WP_084411234.1

59. 3-hydroxyacyl-[acyl-carrier-protein] dehydratase (n-C14:1) (3HAD141), EC 4.2.1.61
   (R)-3-hydroxy-cis-myristol-7-eoyl-[acyl-carrier protein] → H2O + Trans-3-cis-7-myristoleoyl-[acyl-carrier protein]  (cytosol)
   Genes: WP_084408293.1 or WP_084409272.1

60. Enoyl-[acyl-carrier-protein] reductase (NADH) (n-C14:1) (EAR141x), EC 1.3.1.9
   H+ + NADH + Trans-3-cis-7-myristoleoyl-[acyl-carrier protein] → NAD+ + Cis-tetradec-7-enoyl-[acyl-carrier protein] (n-C14:1)  (cytosol)
   Genes: WP_084411531.1

61. Enoyl-[acyl-carrier-protein] reductase (NADPH) (n-C14:1) (EAR141y), EC 1.3.1.10
   H+ + NADPH + Trans-3-cis-7-myristoleoyl-[acyl-carrier protein] → NADP+ + Cis-tetradec-7-enoyl-[acyl-carrier protein] (n-C14:1)  (cytosol)
   Genes: WP_084409270.1 or WP_084411531.1

62. Enoyl-[acyl-carrier-protein] reductase (NADPH) (n-C12:1) (EAR121y), EC 1.3.1.10
   H+ + NADPH + Trans-3-cis-5-dodecenoyl-[acyl-carrier protein] → Cis-dodec-5-enoyl-[acyl-carrier protein] (n-C12:1) + NADP+  (cytosol)
   Genes: WP_084409270.1 or WP_084411531.1

63. Enoyl-[acyl-carrier-protein] reductase (NADPH) (n-C8:0) (EAR80y), EC 2.3.1.86
   H+ + NADPH + Trans-Oct-2-enoyl-[acyl-carrier protein] → NADP+ + Octanoyl-ACP (n-C8:0ACP)  (cytosol)
   Genes: WP_084409270.1 or WP_084411531.1

64. Enoyl-[acyl-carrier-protein] reductase (NADPH) (n-C6:0) (EAR60y), EC 2.3.1.86
   H+ + NADPH + Trans-Hex-2-enoyl-[acyl-carrier protein] → Hexanoyl-ACP (n-C6:0ACP) + NADP+  (cytosol)
   Genes: WP_084409270.1 or WP_084411531.1

65. Enoyl-[acyl-carrier-protein] reductase (NADPH) (n-C4:0) (EAR40y), EC 2.3.1.86
   But-2-enoyl-[acyl-carrier protein] + H+ + NADPH → Butyryl-ACP (n-C4:0ACP) + NADP+  (cytosol)
   Genes: WP_084409270.1 or WP_084411531.1

66. D-alanine-D-alanine ligase (reversible) (ALAALAr), EC 6.3.2.4
   2 D-Alanine + ATP ⇌ ADP + D-Alanyl-D-alanine + H+ + Phosphate  (cytosol)
   Genes: WP_084409296.1 or WP_084411632.1

67. UDP-N-acetylmuramoyl-L-alanyl-D-glutamyl-meso-2,6-diaminopimeloyl-D-alanyl-D-alanine synthetase (UGMDDS), EC 6.3.2.10
   D-Alanyl-D-alanine + ATP + UDP-N-acetylmuramoyl-L-alanyl-D-gamma-glutamyl-meso-2,6-diaminopimelate → ADP + H+ + Phosphate + UDP-N-acetylmuramoyl-L-alanyl-D-glutamyl-meso-2,6-diaminopimeloyl-D-alanyl-D-alanine  (cytosol)
   Genes: WP_084409286.1

68. Phospho-N-acetylmuramoyl-pentapeptide-transferase (meso-2,6-diaminopimelate) (PAPPT3), EC 2.7.8.13
   Undecaprenyl phosphate + UDP-N-acetylmuramoyl-L-alanyl-D-glutamyl-meso-2,6-diaminopimeloyl-D-alanyl-D-alanine → Undecaprenyl-diphospho-N-acetylmuramoyl-L-alanyl-D-glutamyl-meso-2,6-diaminopimeloyl-D-alanyl-D-alanine + UMP  (cytosol)
   Genes: WP_084409287.1

69. UDP-N-acetylglucosamine-N-acetylmuramyl-(pentapeptide)pyrophosphoryl-undecaprenol N-acetylglucosamine transferase (UAGPT3), EC 2.4.1.227
   UDP-N-acetyl-D-glucosamine + Undecaprenyl-diphospho-N-acetylmuramoyl-L-alanyl-D-glutamyl-meso-2,6-diaminopimeloyl-D-alanyl-D-alanine → H+ + Undecaprenyl-diphospho-N-acetylmuramoyl-(N-acetylglucosamine)-L-ala-D-glu-meso-2,6-diaminopimeloyl-D-ala-D-ala + UDP  (cytosol)
   Genes: WP_084409292.1 or WP_084410549.1

70. Fatty-acid-CoA ligase (decanoate transport via vectoral Co-A coupling) (FACOAL100t2pp)
   ATP [cytosol] + CoA [cytosol] + Decanoate (n-C10:0) [periplasm] + H+ [periplasm] → AMP [cytosol] + Decanoyl-CoA (n-C10:0CoA) [cytosol] + H+ [cytosol] + Diphosphate [cytosol]
   Genes: WP_084410298.1 or WP_084410599.1 or WP_084411085.1 or WP_084411110.1 or WP_084411218.1

71. Fatty-acid-CoA thioesterase (decanoate) (FACOAE100), EC 3.1.2.2
   Decanoyl-CoA (n-C10:0CoA) + H2O → CoA + Decanoate (n-C10:0) + H+  (cytosol)
   Genes: WP_084409109.1

72. Fatty-acid-CoA ligase (dodecanoate transport via vectoral Co-A coupling) (FACOAL120t2pp)
   ATP [cytosol] + CoA [cytosol] + Dodecanoate (n-C12:0) [periplasm] + H+ [periplasm] → AMP [cytosol] + Dodecanoyl-CoA (n-C12:0CoA) [cytosol] + H+ [cytosol] + Diphosphate [cytosol]
   Genes: WP_084410298.1 or WP_084410599.1 or WP_084411085.1 or WP_084411110.1 or WP_084411218.1

73. Fatty-acid-CoA thioesterase (dodecanoate) (FACOAE120), EC 3.1.2.2
   Dodecanoyl-CoA (n-C12:0CoA) + H2O → CoA + Dodecanoate (n-C12:0) + H+  (cytosol)
   Genes: WP_084409109.1

74. Fatty-acid-CoA ligase (tetradecanoate transport via vectoral Co-A coupling) (FACOAL140t2pp)
   ATP [cytosol] + CoA [cytosol] + H+ [periplasm] + Tetradecanoate (n-C14:0) [periplasm] → AMP [cytosol] + H+ [cytosol] + Diphosphate [cytosol] + Tetradecanoyl-CoA (n-C14:0CoA) [cytosol]
   Genes: WP_084410298.1 or WP_084410599.1 or WP_084411085.1 or WP_084411110.1 or WP_084411218.1

75. Fatty-acid-CoA thioesterase (tetradecanoate) (FACOAE140), EC 3.1.2.2
   H2O + Tetradecanoyl-CoA (n-C14:0CoA) → CoA + H+ + Tetradecanoate (n-C14:0)  (cytosol)
   Genes: WP_084409109.1

76. Fatty-acid-CoA ligase (tetradecenoate transport via vectoral Co-A coupling) (FACOAL141t2pp)
   ATP [cytosol] + CoA [cytosol] + H+ [periplasm] + Tetradecenoate (n-C14:1) [periplasm] → AMP [cytosol] + H+ [cytosol] + Diphosphate [cytosol] + Tetradecenoyl-CoA (n-C14:1CoA) [cytosol]
   Genes: WP_084410599.1 or WP_084411085.1 or WP_084411110.1 or WP_084411218.1

77. Fatty-acid-CoA thioesterase (tetradecenoate) (FACOAE141)
   H2O + Tetradecenoyl-CoA (n-C14:1CoA) → CoA + H+ + Tetradecenoate (n-C14:1)  (cytosol)
   Genes: WP_084409109.1

78. Fatty-acid-CoA ligase (hexadecanoate transport via vectoral Co-A coupling) (FACOAL160t2pp)
   ATP [cytosol] + CoA [cytosol] + H+ [periplasm] + Hexadecanoate (n-C16:0) [periplasm] → AMP [cytosol] + H+ [cytosol] + Palmitoyl-CoA (n-C16:0CoA) [cytosol] + Diphosphate [cytosol]
   Genes: WP_084410298.1 or WP_084410599.1 or WP_084411085.1 or WP_084411110.1 or WP_084411218.1

79. Fatty-acid-CoA thioesterase (hexadecanoate) (FACOAE160), EC 3.1.2.22
   H2O + Palmitoyl-CoA (n-C16:0CoA) → CoA + H+ + Hexadecanoate (n-C16:0)  (cytosol)
   Genes: WP_084409109.1

80. Fatty-acid-CoA ligase (hexadecenoate transport via vectoral Co-A coupling) (FACOAL161t2pp)
   ATP [cytosol] + CoA [cytosol] + H+ [periplasm] + Hexadecenoate (n-C16:1) [periplasm] → AMP [cytosol] + H+ [cytosol] + Hexadecenoyl-CoA (n-C16:1CoA) [cytosol] + Diphosphate [cytosol]
   Genes: WP_084410599.1 or WP_084411085.1 or WP_084411110.1 or WP_084411218.1

81. Fatty-acid-CoA thioesterase (hexadecenoate) (FACOAE161)
   H2O + Hexadecenoyl-CoA (n-C16:1CoA) → CoA + H+ + Hexadecenoate (n-C16:1)  (cytosol)
   Genes: WP_084409109.1

82. Fatty-acid-CoA ligase (octadecanoate transport via vectoral Co-A coupling) (FACOAL180t2pp)
   ATP [cytosol] + CoA [cytosol] + H+ [periplasm] + Octadecanoate (n-C18:0) [periplasm] → AMP [cytosol] + H+ [cytosol] + Diphosphate [cytosol] + Stearoyl-CoA (n-C18:0CoA) [cytosol]
   Genes: WP_084410599.1 or WP_084411085.1 or WP_084411110.1 or WP_084411218.1

83. Fatty-acid-CoA thioesterase (octadecanoate) (FACOAE180), EC 3.1.2.2
   H2O + Stearoyl-CoA (n-C18:0CoA) → CoA + H+ + Octadecanoate (n-C18:0)  (cytosol)
   Genes: WP_084409109.1

84. Fatty-acid-CoA ligase (octadecenoate transport via vectoral Co-A coupling) (FACOAL181t2pp)
   ATP [cytosol] + CoA [cytosol] + H+ [periplasm] + Octadecenoate (n-C18:1) [periplasm] → AMP [cytosol] + H+ [cytosol] + Octadecenoyl-CoA (n-C18:1CoA) [cytosol] + Diphosphate [cytosol]
   Genes: WP_084410599.1 or WP_084411085.1 or WP_084411110.1 or WP_084411218.1

85. Fatty-acid-CoA thioesterase (octadecenoate) (FACOAE181)
   H2O + Octadecenoyl-CoA (n-C18:1CoA) → CoA + H+ + Octadecenoate (n-C18:1)  (cytosol)
   Genes: WP_084409109.1

86. Fatty-acid-CoA ligase (hexanoate transport via vectoral Co-A coupling) (FACOAL60t2pp)
   ATP [cytosol] + CoA [cytosol] + H+ [periplasm] + Hexanoate (n-C6:0) [periplasm] → AMP [cytosol] + H+ [cytosol] + Hexanoyl-CoA (n-C6:0CoA) [cytosol] + Diphosphate [cytosol]
   Genes: WP_084410298.1 or WP_084410599.1 or WP_084411085.1 or WP_084411110.1 or WP_084411218.1

87. Fatty-acid-CoA thioesterase (hexanoate) (FACOAE60)
   H2O + Hexanoyl-CoA (n-C6:0CoA) → CoA + H+ + Hexanoate (n-C6:0)  (cytosol)
   Genes: WP_084409109.1

88. Fatty-acid-CoA ligase (octanoate transport via vectoral Co-A coupling) (FACOAL80t2pp)
   ATP [cytosol] + CoA [cytosol] + H+ [periplasm] + Octanoate (n-C8:0) [periplasm] → AMP [cytosol] + H+ [cytosol] + Octanoyl-CoA (n-C8:0CoA) [cytosol] + Diphosphate [cytosol]
   Genes: WP_084410298.1 or WP_084410599.1 or WP_084411085.1 or WP_084411110.1 or WP_084411218.1

89. Fatty-acid-CoA thioesterase (octanoate) (FACOAE80)
   H2O + Octanoyl-CoA (n-C8:0CoA) → CoA + H+ + Octanoate (n-C8:0)  (cytosol)
   Genes: WP_084409109.1

90. Glucosamine-1-phosphate N-acetyltransferase (G1PACT), EC 2.3.1.157
   Acetyl-CoA + D-Glucosamine 1-phosphate → N-Acetyl-D-glucosamine 1-phosphate + CoA + H+  (cytosol)
   Genes: WP_084408960.1

91. UDP-N-acetylglucosamine diphosphorylase (UAGDP), EC 2.7.7.23
   N-Acetyl-D-glucosamine 1-phosphate + H+ + UTP → Diphosphate + UDP-N-acetyl-D-glucosamine  (cytosol)
   Genes: WP_084408960.1

92. UDP-N-acetylglucosamine 1-carboxyvinyltransferase (UAGCVT), EC 2.5.1.7
   Phosphoenolpyruvate + UDP-N-acetyl-D-glucosamine → Phosphate + UDP-N-acetyl-3-O-(1-carboxyvinyl)-D-glucosamine  (cytosol)
   Genes: WP_084409848.1

93. UDP-N-acetylenolpyruvoylglucosamine reductase (UAPGR), EC 1.3.1.98
   H+ + NADPH + UDP-N-acetyl-3-O-(1-carboxyvinyl)-D-glucosamine → NADP+ + UDP-N-acetylmuramate  (cytosol)
   Genes: WP_084409294.1

94. UDP-N-acetylmuramoyl-L-alanine synthetase (UAMAS), EC 6.3.2.8
   L-Alanine + ATP + UDP-N-acetylmuramate → ADP + H+ + Phosphate + UDP-N-acetylmuramoyl-L-alanine  (cytosol)
   Genes: WP_084409293.1

95. UDP-N-acetylmuramoyl-L-alanyl-D-glutamate synthetase (UAMAGS), EC 6.3.2.9
   ATP + D-Glutamate + UDP-N-acetylmuramoyl-L-alanine → ADP + H+ + Phosphate + UDP-N-acetylmuramoyl-L-alanyl-D-glutamate  (cytosol)
   Genes: WP_084409288.1

96. UDP-N-acetylmuramoyl-L-alanyl-D-glutamyl-meso-2,6-diaminopimelate synthetase (UAAGDS), EC 6.3.2.13
   Meso-2,6-Diaminoheptanedioate + ATP + UDP-N-acetylmuramoyl-L-alanyl-D-glutamate → ADP + H+ + Phosphate + UDP-N-acetylmuramoyl-L-alanyl-D-gamma-glutamyl-meso-2,6-diaminopimelate  (cytosol)
   Genes: WP_084409285.1

97. Alpha-D-glucose cytidylyltransferase (G1PCTYT), EC 2.7.7.33
   CTP + D-Glucose 1-phosphate + H+ ⇌ Diphosphate + CDP-glucose  (cytosol)

98. CDP glucose 4 6 dehydratase (CDPGLC46DH), EC 4.2.1.45
   CDP-glucose → H2O + CDP-4-dehydro-6-deoxy-D-glucose  (cytosol)

99. CDP 4 dehydro 6 deoxyglucose reductase (CDP4D6DGLCRx)
   H+ + NADH + CDP-4-dehydro-6-deoxy-D-glucose → H2O + NAD+ + CDP-4-dehydro-3-6-dideoxy-D-glucose  (cytosol)

100. CDP abequose synthase (CDPABEQS)
   H+ + NADH + CDP-4-dehydro-3-6-dideoxy-D-glucose → NAD+ + CDP-abequose  (cytosol)

101. Abequosyl transferase (UDCPAT)
   CDP-abequose + Undecaprenyl diphosphate galactose-rhamnose-mannose → CDP + H+ + Undecaprenyl diphosphate galactose-rhamnose-mannose-abequose  (cytosol)

102. O-antigen Acetyl-Transferase (OACT)
   Acetyl-CoA + Undecaprenyl diphosphate galactose-rhamnose-mannose-abequose → CoA + Undecaprenyl diphosphate galactose-rhamnose-mannose-abequose-acetyl  (cytosol)

103. Glucose-1-phosphate thymidylyltransferase (G1PTT), EC 2.7.7.24
   DTTP + D-Glucose 1-phosphate + H+ → DTDPglucose + Diphosphate  (cytosol)
   Genes: WP_084409330.1

104. DTDPglucose 4,6-dehydratase (TDPGDH), EC 4.2.1.46
   DTDPglucose → DTDP-4-dehydro-6-deoxy-D-glucose + H2O  (cytosol)
   Genes: WP_084408845.1 or WP_084409331.1 or WP_084409410.1 or WP_084411877.1

105. DTDP-4-dehydrorhamnose 3,5-epimerase (TDPDRE), EC 5.1.3.13
   DTDP-4-dehydro-6-deoxy-D-glucose → DTDP-4-dehydro-6-deoxy-L-mannose  (cytosol)

106. DTDP-4-dehydrorhamnose reductase (TDPDRR), EC 1.1.1.133
   DTDP-4-dehydro-6-deoxy-L-mannose + H+ + NADPH → DTDP-L-rhamnose + NADP+  (cytosol)

107. Rhamnosyl transferase (UDCPRT)
   DTDP-L-rhamnose + Undecaprenyl diphosphate galactose → DTDP + H+ + Undecaprenyl diphosphate galactose-rhamnose  (cytosol)

108. Mannosyl transferase (UDCPMT)
   GDP-D-mannose + Undecaprenyl diphosphate galactose-rhamnose → GDP + H+ + Undecaprenyl diphosphate galactose-rhamnose-mannose  (cytosol)

109. UTP-glucose-1-phosphate uridylyltransferase (irreversible) (GALUi), EC 2.7.7.9
   D-Glucose 1-phosphate + H+ + UTP → Diphosphate + UDPglucose  (cytosol)
   Genes: WP_084412677.1

110. UDPglucose 6-dehydrogenase (UDPGD), EC 1.1.1.22
   H2O + 2 NAD+ + UDPglucose → 3 H+ + 2 NADH + UDP-D-glucuronate  (cytosol)
   Genes: WP_084411536.1

111. Glutamine-fructose-6-phosphate transaminase (GF6PTA), EC 2.6.1.16
   D-Fructose 6-phosphate + L-Glutamine → D-Glucosamine 6-phosphate + L-Glutamate  (cytosol)
   Genes: WP_084408961.1

112. Phosphoglucosamine mutase (PGAMT), EC 5.4.2.10
   D-Glucosamine 1-phosphate ⇌ D-Glucosamine 6-phosphate  (cytosol)
   Genes: WP_084408528.1 or WP_084411916.1

113. Glutamate racemase (GLUR), EC 5.1.1.3
   D-Glutamate ⇌ L-Glutamate  (cytosol)
   Genes: WP_084408928.1

114. Murein D,D-carboxypeptidase (murein5px4p) (periplasm) (MDDCP1ex), EC 3.4.16.4
   H2O + Two disacharide linked murein units, pentapeptide crosslinked tetrapeptide (A2pm->D-ala) (middle of chain) → D-Alanine + Two disacharide linked murein units, tetrapeptide corsslinked tetrapeptide (A2pm->D-ala) (middle of chain)  (extracellular space)
   Genes: WP_084410234.1

115. Murein D,D-carboxypeptidase (murein5px4px4p) (periplasm) (MDDCP2ex), EC 3.4.16.4
   H2O + Three disacharide linked murein units (pentapeptide crosslinked tetrapeptide (A2pm->D-ala) tetrapeptide corsslinked tetrapeptide (A2pm->D-ala)) (middle of chain) → D-Alanine + Three disacharide linked murein units (tetrapeptide crosslinked tetrapeptide (A2pm->D-ala) & tetrapeptide corsslinked tetrapeptide (A2pm->D-ala)) (middle of chain)  (extracellular space)
   Genes: WP_084410234.1

116. Murein D,D-carboxypeptidase (murein5p5p) (periplasm) (MDDCP3ex), EC 3.4.16.4
   H2O + Two linked disacharide pentapeptide murein units (uncrosslinked, middle of chain) → D-Alanine + Two linked disacharide pentapeptide and tetrapeptide murein units (uncrosslinked, middle of chain)  (extracellular space)
   Genes: WP_084410234.1

117. Murein D,D-carboxypeptidase (murein5p4p) (periplasm) (MDDCP4ex), EC 3.4.16.4
   H2O + Two linked disacharide pentapeptide and tetrapeptide murein units (uncrosslinked, middle of chain) → D-Alanine + Two linked disacharide tetrapeptide murein units (uncrosslinked, middle of chain)  (extracellular space)
   Genes: WP_084410234.1

118. Murein D,D-carboxypeptidase (murein5p3p) (periplasm) (MDDCP5ex), EC 3.4.16.4
   H2O + Two linked disacharide pentapeptide and tripeptide murein units (uncrosslinked, middle of chain) → D-Alanine + Two linked disacharide tetrapeptide and tripeptide murein units (uncrosslinked, middle of chain)  (extracellular space)
   Genes: WP_084410234.1

119. Myo-inositol 1-phosphatase (MI1PP), EC 3.1.3.25
   H2O + 1D-myo-Inositol 1-phosphate → Myo-Inositol + Phosphate  (cytosol)
   Genes: WP_084408344.1 or WP_084412287.1

120. Undecaprenyl-diphosphatase (UDCPDP)
   H2O + Undecaprenyl diphosphate → H+ + Phosphate + Undecaprenyl phosphate  (cytosol)
   Genes: WP_084410085.1

121. Undecaprenol-phosphate galactosephosphotransferase (UDCPGT)
   2 H+ + Undecaprenyl phosphate + UDPgalactose → UMP + Undecaprenyl diphosphate galactose  (cytosol)

122. GDP-mannose phyrophosphatase (GDPMNP), EC 3.6.1.21
   GDP-D-mannose + H2O → GMP + 2 H+ + D-Mannose 1-phosphate  (cytosol)

123. Mannose-1-phosphate guanylyltransferase (GDP) (MAN1PT2), EC 2.7.7.22
   GDP + H+ + D-Mannose 1-phosphate → GDP-D-mannose + Phosphate  (cytosol)
   Genes: WP_084413147.1

Genes: WP_084408293.1, WP_084409272.1, WP_084408071.1, WP_084408130.1, WP_084408796.1, WP_084408894.1, WP_084411234.1, WP_084408441.1, WP_084408896.1, WP_084408990.1, WP_084409271.1, WP_084409296.1, WP_084411632.1, WP_084411531.1, WP_084409270.1, WP_084409109.1, WP_084410298.1, WP_084410599.1, WP_084411085.1, WP_084411110.1, WP_084411218.1, WP_084408960.1, WP_084409330.1, WP_084412677.1, WP_084408961.1, WP_084408928.1, WP_084413147.1, WP_084410234.1, WP_084408344.1, WP_084412287.1, WP_084409287.1, WP_084408528.1, WP_084411916.1, WP_084408845.1, WP_084409331.1, WP_084409410.1, WP_084411877.1, WP_084409285.1, WP_084409848.1, WP_084409292.1, WP_084410549.1, WP_084409288.1, WP_084409293.1, WP_084409294.1, WP_084410085.1, WP_084411536.1, WP_084409286.1